Glycine, serine and threonine metabolism - Endozoicomonas sp. SCSIO W0465
KEGG pathway enw00260
Organism: Endozoicomonas sp. SCSIO W0465 (Prokaryotes > Bacteria > other Gammaproteobacteria > Endozoicomonas)
Projected from a reference pathway through KEGG orthologs, so not all of it need apply to this organism.
Class: Metabolism > Amino acid metabolism

Serine is derived from 3-phospho-D-glycerate, an intermediate of glycolysis, and glycine is derived from serine. Threonine is an essential amino acid, which animals cannot synthesize. In bacteria and plants, threonine is derived from aspartate.

## Threonine biosynthesis, aspartate => homoserine => threonine (module M00018, complete in this genome)
1. L-Aspartate => 4-Phospho-L-aspartate. ATP + L-Aspartate <=> ADP + 4-Phospho-L-aspartate (R00480, EC 2.7.2.4). Catalysed by aspartate kinase: MJO57_11895.
2. 4-Phospho-L-aspartate => L-Aspartate 4-semialdehyde. L-Aspartate 4-semialdehyde + Orthophosphate + NADP+ <=> 4-Phospho-L-aspartate + NADPH + H+ (R02291, EC 1.2.1.11). Catalysed by aspartate-semialdehyde dehydrogenase: asd (MJO57_15160), MJO57_15175.
3. L-Aspartate 4-semialdehyde <=> L-Homoserine. L-Homoserine + NAD+ <=> L-Aspartate 4-semialdehyde + NADH + H+ (R01773, EC 1.1.1.3). Catalysed by homoserine dehydrogenase: MJO57_13350. Alternatively: L-Homoserine + NADP+ <=> L-Aspartate 4-semialdehyde + NADPH + H+ (R01775, EC 1.1.1.3). Catalysed by homoserine dehydrogenase: MJO57_13350.
4. L-Homoserine => O-Phospho-L-homoserine. ATP + L-Homoserine <=> ADP + O-Phospho-L-homoserine (R01771, EC 2.7.1.39). Catalysed by homoserine kinase type II: MJO57_32300.
5. O-Phospho-L-homoserine => L-Threonine. O-Phospho-L-homoserine + H2O <=> L-Threonine + Orthophosphate (R01466, EC 4.2.3.1). Catalysed by threonine synthase: thrC (MJO57_13345), MJO57_19475.

## Serine biosynthesis, glycerate-3P => serine (module M00020, complete in this genome)
1. 3-Phospho-D-glycerate <=> 3-Phosphonooxypyruvate. 3-Phospho-D-glycerate + NAD+ <=> 3-Phosphonooxypyruvate + NADH + H+ (R01513, EC 1.1.1.95). Catalysed by D-3-phosphoglycerate dehydrogenase / 2-oxoglutarate reductase: serA (MJO57_29360).
2. 3-Phosphonooxypyruvate <=> O-Phospho-L-serine. O-Phospho-L-serine + 2-Oxoglutarate <=> 3-Phosphonooxypyruvate + L-Glutamate (R04173, EC 2.6.1.52). Catalysed by phosphoserine aminotransferase: serC (MJO57_13615).
3. O-Phospho-L-serine => L-Serine. O-Phospho-L-serine + H2O <=> L-Serine + Orthophosphate (R00582, EC 3.1.3.3). Catalysed by phosphoserine phosphatase: serB (MJO57_28915).

## Glycine cleavage system (module M00621, partly present)
1. Glycine + Lipoylprotein => [Protein]-S8-aminomethyldihydrolipoyllysine + CO2. Reaction R03425. No gene is listed for this step.
2. [Protein]-S8-aminomethyldihydrolipoyllysine + Tetrahydrofolate <=> Dihydrolipoylprotein + 5,10-Methylenetetrahydrofolate + Ammonia (R04125, EC 2.1.2.10). Catalysed by glycine cleavage system T protein (aminomethyltransferase): gcvT (MJO57_16775).
3. Dihydrolipoylprotein => Lipoylprotein. Dihydrolipoylprotein + NAD+ <=> Lipoylprotein + NADH + H+ (R03815, EC 1.8.1.4). Catalysed by dihydrolipoyl dehydrogenase: lpdA (MJO57_20020).
4. From the substrate of step 2: Glycine + Tetrahydrofolate => Ammonia + 5,10-Methylenetetrahydrofolate. Glycine + Tetrahydrofolate + NAD+ <=> 5,10-Methylenetetrahydrofolate + Ammonia + CO2 + NADH + H+ (R01221, EC 1.4.1.27). Catalysed by dihydrolipoyl dehydrogenase: lpdA; glycine cleavage system T protein (aminomethyltransferase): gcvT; glycine cleavage system H protein: gcvH (MJO57_30540).

## Further reactions
- Glycine <=> L-Serine. 5,10-Methylenetetrahydrofolate + Glycine + H2O <=> Tetrahydrofolate + L-Serine (R00945, EC 2.1.2.1). Catalysed by glycine hydroxymethyltransferase: MJO57_09710.
- L-Serine => Pyruvate. L-Serine <=> Pyruvate + Ammonia (R00220, EC 4.3.1.17, 4.3.1.19). Catalysed by L-serine dehydratase: MJO57_14620, MJO57_16765; threonine dehydratase: ilvA (MJO57_09055), MJO57_16525.
- Glycine <=> L-2-Amino-3-oxobutanoic acid. Acetyl-CoA + Glycine <=> CoA + L-2-Amino-3-oxobutanoic acid (R00371, EC 2.3.1.29). Catalysed by glycine C-acetyltransferase: MJO57_09635.
- Glycine <=> Glyoxylate. Glycine + 2-Oxoglutarate <=> Glyoxylate + L-Glutamate (R00372, EC 2.6.1.44). Catalysed by alanine-glyoxylate transaminase / serine-glyoxylate transaminase / serine-pyruvate transaminase: MJO57_21155.
- L-Threonine => 2-Oxobutanoate. L-Threonine <=> 2-Oxobutanoate + Ammonia (R00996, EC 4.3.1.19). Catalysed by threonine dehydratase: ilvA, MJO57_16525.
- L-Threonine => L-2-Amino-3-oxobutanoic acid. L-Threonine + NAD+ <=> L-2-Amino-3-oxobutanoic acid + NADH + H+ (R01465, EC 1.1.1.103). Catalysed by threonine 3-dehydrogenase: tdh (MJO57_09640).
- L-Serine <=> Hydroxypyruvate. L-Serine + Pyruvate <=> Hydroxypyruvate + L-Alanine (R00585, EC 2.6.1.51). Catalysed by alanine-glyoxylate transaminase / serine-glyoxylate transaminase / serine-pyruvate transaminase: MJO57_21155.
- L-Serine <=> Glycine. L-Serine + Glyoxylate <=> Hydroxypyruvate + Glycine (R00588, EC 2.6.1.45). Catalysed by alanine-glyoxylate transaminase / serine-glyoxylate transaminase / serine-pyruvate transaminase: MJO57_21155.
- L-Serine => Phosphatidylserine. CDP-diacylglycerol + L-Serine <=> CMP + Phosphatidylserine (R01800, EC 2.7.8.8). Catalysed by CDP-diacylglycerol---serine O-phosphatidyltransferase: pssA (MJO57_30310).
- L-Serine => L-Tryptophan. L-Serine + Indoleglycerol phosphate <=> L-Tryptophan + D-Glyceraldehyde 3-phosphate + H2O (R02722, EC 4.2.1.20). Catalysed by tryptophan synthase alpha chain: trpA (MJO57_15200); tryptophan synthase beta chain: trpB (MJO57_15195).
- 2-Phospho-D-glycerate <=> 3-Phospho-D-glycerate (R01518, EC 5.4.2.12). Catalysed by 2,3-bisphosphoglycerate-independent phosphoglycerate mutase: gpmM (MJO57_01950).

## Modules complete in this genome
- Serine biosynthesis, glycerate-3P => serine (M00020)
- Threonine biosynthesis, aspartate => homoserine => threonine (M00018)
